Path2Models BMID000000140479: Pantothenate and CoA biosynthesis
Organism: Pyrobaculum calidifontis (strain JCM 11548 / VA1)
15 reactions and 22 genes.
The model assigns no subsystems; reactions are grouped by the KEGG pathway of their KEGG reaction, so a group may be only a fragment of its pathway. Arrows are two-way because the pipeline did not curate directions.

1. pyruvate:pyruvate acetaldehydetransferase (decarboxylating) (MNXR392_i), EC 2.2.1.6, 4.1.3.18
   H(+) + 2 pyruvate <=> CO(2) + 2-acetyllactate  (intracellular)
   Genes: PCAL_RS02445 or ilvB or PCAL_RS09270 or MetaCyc_GIX2_465_MONOMER or MetaCyc_GIX2_1792_MONOMER

2. 2,3-Dihydroxy-3-methylbutanoate:NADP+ oxidoreductase (isomerizing) (MNXR3145_i), EC 1.1.1.86
   H(+) + 2-acetyllactate + NADPH <=> NADP(+) + 2,3-dihydroxy-3-methylbutanoate  (intracellular)
   Genes: ilvC or MetaCyc_GIX2_1794_MONOMER

3. 2,3-Dihydroxy-3-methylbutanoate hydro-lyase (MNXR1535_i), EC 4.2.1.9
   2,3-dihydroxy-3-methylbutanoate <=> H2O + 3-methyl-2-oxobutanoate  (intracellular)
   Genes: ilvD or MetaCyc_GIX2_920_MONOMER

4. L-Valine:2-oxoglutarate aminotransferase (MNXR32586_i), EC 2.6.1.42, 2.6.1.6
   3-methyl-2-oxobutanoate + L-glutamate <=> L-valine zwitterion + 2-oxoglutarate  (intracellular)
   Genes: PCAL_RS09280 or MetaCyc_GIX2_1795_MONOMER

5. 5,10-Methylenetetrahydrofolate:3-methyl-2-oxobutanoate hydroxymethyltransferase (MNXR3626_i), EC 2.1.2.11
   (6R)-5,10-methylenetetrahydrofolate + H2O + 3-methyl-2-oxobutanoate <=> (6S)-5,6,7,8-tetrahydrofolate + 2-dehydropantoate  (intracellular)
   Genes: panB or MetaCyc_GIX2_1538_MONOMER

6. (R)-Pantoate:NADP+ 2-oxidoreductase (MNXR1788_i), EC 1.1.1.169
   H(+) + NADPH + 2-dehydropantoate <=> NADP(+) + (R)-pantoate  (intracellular)
   Genes: PCAL_RS02055 or MetaCyc_GIX2_392_MONOMER

7. ATP:(R)-pantoate 4-phosphotransferase (MNXR9106_i), EC 2.7.1.169
   H(+) + (R)-4-phosphonatopantoate + ADP <=> ATP + (R)-pantoate  (intracellular)
   Genes: PCAL_RS02050

8. N-[(R)-4'-Phosphopantothenoyl]-L-cysteine carboxy-lyase (MNXR4382_i), EC 4.1.1.36
   H(+) + N-[(R)-4-phosphonatopantothenoyl]-L-cysteinate <=> CO(2) + D-pantetheine 4'-phosphate  (intracellular)
   Genes: coaBC or MetaCyc_GIX2_790_MONOMER

9. ATP:pantetheine-4'-phosphate adenylyltransferase (MNXR4514_i), EC 2.7.7.3
   H(+) + ATP + D-pantetheine 4'-phosphate <=> diphosphate(3-) + 3'-dephospho-CoA(2-)  (intracellular)
   Genes: PCAL_RS00380 or MetaCyc_GIX2_73_MONOMER

10. Dephospho-CoA nucleotidohydrolase (MNXR1773_i), EC 3.6.1.9
   H2O + 3'-dephospho-CoA(2-) <=> 2 H(+) + AMP + D-pantetheine 4'-phosphate  (intracellular)
   Genes: PCAL_RS00380

11. ATP:dephospho-CoA 3'-phosphotransferase (MNXR1772_i), EC 2.7.1.24
   H(+) + CoA + ADP <=> ATP + 3'-dephospho-CoA(2-)  (intracellular)
   Genes: MetaCyc_GIX2_73_MONOMER

12. (R)-4'-Phosphopantothenate:L-cysteine ligase (MNXR4401_i), EC 6.3.2.5
   H(+) + diphosphate(3-) + AMP + N-[(R)-4-phosphonatopantothenoyl]-L-cysteinate <=> ATP + (R)-4'-phosphopantothenate + L-cysteine zwitterion  (intracellular)
   Genes: coaBC

13. (R)-4'-Phosphopantothenate:L-cysteine ligase (MNXR4400_i), EC 6.3.2.5
   (R)-4'-phosphopantothenate + L-cysteine zwitterion + CTP(3-) <=> H(+) + diphosphate(3-) + CMP + N-[(R)-4-phosphonatopantothenoyl]-L-cysteinate  (intracellular)
   Genes: coaBC or MetaCyc_GIX2_790_MONOMER

14. (R)-4-phosphopantoate:beta-alanine ligase (AMP-forming) (MNXR9115_i), EC 6.3.2.36
   H(+) + diphosphate(3-) + AMP + (R)-4'-phosphopantothenate <=> beta-alanine zwitterion + (R)-4-phosphonatopantoate + ATP  (intracellular)
   Genes: PCAL_RS02060

15. ATP:pantothenate 4'-phosphotransferase (MNXR4362_i), EC 2.7.1.33
   H(+) + (R)-4'-phosphopantothenate + ADP <=> ATP + (R)-pantothenate  (intracellular)
   Genes: MetaCyc_GIX2_391_MONOMER

Genes: PCAL_RS09280, MetaCyc_GIX2_1795_MONOMER, ilvD, MetaCyc_GIX2_920_MONOMER, PCAL_RS02445, ilvB, PCAL_RS09270, MetaCyc_GIX2_465_MONOMER, MetaCyc_GIX2_1792_MONOMER, coaBC, MetaCyc_GIX2_790_MONOMER, PCAL_RS02055, MetaCyc_GIX2_392_MONOMER, panB, MetaCyc_GIX2_1538_MONOMER, ilvC, MetaCyc_GIX2_1794_MONOMER, PCAL_RS00380, MetaCyc_GIX2_73_MONOMER, PCAL_RS02060, PCAL_RS02050, MetaCyc_GIX2_391_MONOMER